Thiamine diphosphate biosynthesis in Bordetella avium 197N

Class: Cofactor biosynthesis. Proteins placed by automatic annotation (unreviewed entries).

Other members. Genes: thiD (BAV3070, Q2KUI0), thiD (BAV3014, Q2KUS7)
